# One carbon pool by folate - Parapusillimonas sp. JC17
KEGG pathway pajc00670
Organism: Parapusillimonas sp. JC17 (Prokaryotes > Bacteria > Betaproteobacteria > Parapusillimonas)
Projected from a reference pathway through KEGG orthologs, so not all of it need apply to this organism.
Only part of this genome's gene assignments is listed here.
Class: Metabolism > Metabolism of cofactors and vitamins

Methionine degradation (module M00035, partly present):
1. L-Methionine => S-Adenosyl-L-methionine. Orthophosphate + Diphosphate + S-Adenosyl-L-methionine <=> ATP + L-Methionine + H2O (R00177, EC 2.5.1.6). Catalysed by S-adenosylmethionine synthetase: metK (ACSBPU_02850).
2. S-Adenosyl-L-methionine => S-Adenosyl-L-homocysteine. Reaction R04858.
3. S-Adenosyl-L-homocysteine => L-Homocysteine. S-Adenosyl-L-homocysteine + H2O <=> Adenosine + L-Homocysteine (R00192, EC 3.13.2.1). Catalysed by adenosylhomocysteinase: ahcY (ACSBPU_02860).
4. L-Serine + L-Homocysteine => L-Cystathionine. Reaction R01290.

Further reactions:
- Tetrahydrofolate <=> 5,10-Methylenetetrahydrofolate. 5,10-Methylenetetrahydrofolate + Glycine + H2O <=> Tetrahydrofolate + L-Serine (R00945, EC 2.1.2.1). Catalysed by glycine hydroxymethyltransferase: glyA (ACSBPU_04025).
- Tetrahydrofolate <=> 5,10-Methylenetetrahydrofolate. [Protein]-S8-aminomethyldihydrolipoyllysine + Tetrahydrofolate <=> Dihydrolipoylprotein + 5,10-Methylenetetrahydrofolate + Ammonia (R04125, EC 2.1.2.10). Catalysed by glycine cleavage system T protein (aminomethyltransferase): gcvT (ACSBPU_18080).
- 5,10-Methenyltetrahydrofolate => Folinic acid. Folinic acid <=> 5,10-Methenyltetrahydrofolate + H2O (R02300, EC 2.1.2.10). Catalysed by glycine cleavage system T protein (aminomethyltransferase): gcvT.
- 10-Formyltetrahydrofolate => Tetrahydrofolate. 10-Formyltetrahydrofolate + H2O <=> Formate + Tetrahydrofolate (R00944, EC 3.5.1.10). Catalysed by formyltetrahydrofolate deformylase: purU (ACSBPU_17050).
- 10-Formyltetrahydrofolate <=> Tetrahydrofolate. 10-Formyltetrahydrofolate + 1-(5'-Phosphoribosyl)-5-amino-4-imidazolecarboxamide <=> Tetrahydrofolate + 1-(5'-Phosphoribosyl)-5-formamido-4-imidazolecarboxamide (R04560, EC 2.1.2.3). Catalysed by phosphoribosylaminoimidazolecarboxamide formyltransferase / IMP cyclohydrolase: purH (ACSBPU_16885).

Other genes on the map:
- lpdA (ACSBPU_10490): dihydrolipoyl dehydrogenase [K00382; EC 1.8.1.4]
- lpdA (ACSBPU_14340): dihydrolipoyl dehydrogenase [K00382; EC 1.8.1.4]
